# Protein translocation > chloroplast > outer envelope TOC translocation system > regulatory factor (Toc12)

Organism: Coffea canephora
Source: MapMan bin assignment (PLAZA 5.0)

Genes assigned to this bin (1):
- Cc04_g05210

Identifier: 23.1.2.5
Parent bin: Protein translocation > chloroplast > outer envelope TOC translocation system
